A KEGG organism pathway
Organism: Alicyclobacillus fastidiosus (Prokaryotes > Bacteria > Bacilli > Alicyclobacillus)
Genes are placed on KEGG's reference pathway by orthology. The organism may not use every step.

[Reactions]
  di-trans,poly-cis-Undecaprenyl diphosphate => di-trans,poly-cis-Undecaprenyl phosphate. di-trans,poly-cis-Undecaprenyl diphosphate + H2O <=> di-trans,poly-cis-Undecaprenyl phosphate + Orthophosphate (R05627, EC 3.6.1.27). Catalysed by undecaprenyl-diphosphatase: NZD89_14725, NZD89_26020; undecaprenyl-diphosphatase: NZD89_12845.
  N-Acetyl-alpha-D-glucosaminyl-diphospho-ditrans,octacis-undecaprenol + UDP-N-acetyl-D-mannosamine => N-Acetyl-beta-D-mannosaminyl-(1->4)-N-acetyl-alpha-D-glucosaminyl-diphospho-ditrans,octacis-undecaprenol. UDP-N-acetyl-D-mannosamine + N-Acetyl-alpha-D-glucosaminyl-diphospho-ditrans,octacis-undecaprenol <=> N-Acetyl-beta-D-mannosaminyl-(1->4)-N-acetyl-alpha-D-glucosaminyl-diphospho-ditrans,octacis-undecaprenol + UDP (R06129, EC 2.4.1.187). Catalysed by N-acetylglucosaminyldiphosphoundecaprenol N-acetyl-beta-D-mannosaminyltransferase: NZD89_04085.
  UDP-D-glucose + 1,2-Diacyl-sn-glycerol => beta-Glc-DAG. UDP-D-glucose + 1,2-Diacyl-sn-glycerol <=> UDP + beta-Glc-DAG (R12898, EC 2.4.1.315). Catalysed by processive 1,2-diacylglycerol beta-glucosyltransferase: NZD89_11765.
  UDP-D-glucose + beta-Glc-DAG => Glc2-DAG. UDP-D-glucose + beta-Glc-DAG <=> UDP + Glc2-DAG (R12899, EC 2.4.1.315). Catalysed by processive 1,2-diacylglycerol beta-glucosyltransferase: NZD89_11765.

Name of this pathway: Teichoic acid biosynthesis - Alicyclobacillus fastidiosus
KEGG pathway afas00552
Class: Metabolism > Glycan biosynthesis and metabolism
